Organism: Aliamphritea ceti KCTC 42154, genome GCF_024347215.1 (Gammaproteobacteria); 9 of 12 orthologous groups of one pathway present.

- AtpA, FoF1-type ATP synthase, alpha subunit (COG0056; EC 7.1.2.2): OCU49_RS23540 (WP_261842948.1, 514 aa)
- AtpD, FoF1-type ATP synthase, beta subunit (COG0055; EC 7.1.2.2): OCU49_RS23530 (WP_261842946.1, 458 aa)
- AtpG, FoF1-type ATP synthase, gamma subunit (COG0224; EC 7.1.2.2): OCU49_RS23535 (WP_261842947.1, 287 aa)
- AtpH, FoF1-type ATP synthase, delta subunit (COG0712; EC 7.1.2.2): OCU49_RS23545 (WP_261845286.1, 178 aa)
- AtpC, FoF1-type ATP synthase, epsilon subunit (COG0355; EC 7.1.2.2): OCU49_RS23525 (WP_261842945.1, 141 aa)
- AtpB, FoF1-type ATP synthase, membrane subunit a (COG0356; EC 7.1.2.2): OCU49_RS23560 (WP_261842951.1, 273 aa)
- AtpF, FoF1-type ATP synthase, membrane subunit b or b' (COG0711; EC 7.1.2.2): OCU49_RS23550 (WP_261842949.1, 156 aa)
- AtpE, FoF1-type ATP synthase, membrane subunit c/Archaeal/vacuolar-type H+-ATPase, subunit K (COG0636; EC 7.1.2.2): OCU49_RS23555 (WP_261842950.1, 78 aa)
- AtpI, FoF1-type ATP synthase accessory protein AtpI (COG3312; EC 7.1.2.2): OCU49_RS23565 (WP_261842952.1, 137 aa)
Not found in this genome: AtpZ (COG5336), Atp1 (COG5756), AtpR (COG5757)

Pathway or system: FoF1-type ATP synthase.
